Pathway: Fructose and mannose metabolism - Brenneria izadpanahii
KEGG pathway biz00051
Organism: Brenneria izadpanahii (Prokaryotes > Bacteria > Enterobacteria > Brenneria)
Derived from the reference map by orthology, which does not show that the pathway is active here.
Class: Metabolism > Carbohydrate metabolism

## Reactions
* D-Fructose 6-phosphate <=> D-Mannose 6-phosphate. D-Mannose 6-phosphate <=> D-Fructose 6-phosphate (R00772, EC 5.3.1.8). Catalysed by mannose-6-phosphate isomerase: manA (HC231_10950).
* D-Fructose => D-Fructose 6-phosphate. ATP + D-Fructose <=> ADP + D-Fructose 6-phosphate (R00760, EC 2.7.1.4). Catalysed by fructokinase: HC231_11905, HC231_21390.
* D-Fructose 6-phosphate => D-Fructose 1,6-bisphosphate. ATP + D-Fructose 6-phosphate <=> ADP + D-Fructose 1,6-bisphosphate (R00756, EC 2.7.1.11). Catalysed by 6-phosphofructokinase 1: pfkA (HC231_22655); 6-phosphofructokinase 2: pfkB (HC231_19755).
* D-Fructose 1,6-bisphosphate => D-Fructose 6-phosphate. D-Fructose 1,6-bisphosphate + H2O <=> D-Fructose 6-phosphate + Orthophosphate (R00762, EC 3.1.3.11). Catalysed by fructose-1,6-bisphosphatase II: glpX (HC231_22610); fructose-1,6-bisphosphatase I: fbp (HC231_03020).
* D-Fructose 1,6-bisphosphate <=> D-Glyceraldehyde 3-phosphate. D-Fructose 1,6-bisphosphate <=> Glycerone phosphate + D-Glyceraldehyde 3-phosphate (R01068, EC 4.1.2.13). Catalysed by fructose-bisphosphate aldolase, class II: fbaA (HC231_03105); fructose-bisphosphate aldolase, class I: fbaB (HC231_06530).
* D-Glyceraldehyde 3-phosphate <=> Glycerone phosphate (R01015, EC 5.3.1.1). Catalysed by triosephosphate isomerase (TIM): tpiA (HC231_22630).
* D-Fructose 1-phosphate <=> Glycerone phosphate + D-Glyceraldehyde (R02568, EC 4.1.2.13). Catalysed by fructose-bisphosphate aldolase, class II: fbaA; fructose-bisphosphate aldolase, class I: fbaB.
* D-Fructose 1-phosphate => D-Fructose 1,6-bisphosphate. ATP + D-Fructose 1-phosphate <=> ADP + D-Fructose 1,6-bisphosphate (R13203, EC 2.7.1.56). Catalysed by 1-phosphofructokinase: fruK (HC231_08865).
* D-Fructose => D-Fructose 1-phosphate. Protein N(pi)-phospho-L-histidine + D-Fructose <=> Protein histidine + D-Fructose 1-phosphate (R03232, EC 2.7.1.202). Catalysed by fructose PTS system EIIBC or EIIC component: fruA (HC231_08870).
* D-Mannose => D-Mannose 6-phosphate. Protein N(pi)-phospho-L-histidine + D-Mannose <=> Protein histidine + D-Mannose 6-phosphate (R02630, EC 2.7.1.191). Catalysed by mannose PTS system EIIA component: HC231_15475; mannose PTS system EIIAB component: manX (HC231_10375); mannose PTS system EIIC component: HC231_10370, HC231_15485, HC231_20170; mannose PTS system EIID component: HC231_10365, HC231_20175.
* 2-(alpha-D-Mannosyl)-3-phosphoglycerate => 2-O-(alpha-D-Mannosyl)-D-glycerate. 2-(alpha-D-Mannosyl)-3-phosphoglycerate + H2O <=> 2-O-(alpha-D-Mannosyl)-D-glycerate + Orthophosphate (R05790, EC 3.1.3.70). Catalysed by mannosyl-3-phosphoglycerate phosphatase: HC231_11030.
* L-Rhamnose <=> L-Rhamnulose (R02437, EC 5.3.1.14). Catalysed by L-rhamnose isomerase: HC231_02485.
* L-Rhamnulose => L-Rhamnulose 1-phosphate. ATP + L-Rhamnulose <=> ADP + L-Rhamnulose 1-phosphate (R03014, EC 2.7.1.5). Catalysed by rhamnulokinase: rhaB (HC231_02490).
* L-Rhamnulose 1-phosphate => (S)-Lactaldehyde + Glycerone phosphate. L-Rhamnulose 1-phosphate <=> Glycerone phosphate + (S)-Lactaldehyde (R02263, EC 4.1.2.19). Catalysed by rhamnulose-1-phosphate aldolase: rhaD (HC231_02480).
* L-Rhamnonate => 2-Dehydro-3-deoxy-L-rhamnonate. L-Rhamnonate <=> 2-Dehydro-3-deoxy-L-rhamnonate + H2O (R03774, EC 4.2.1.90). Catalysed by L-rhamnonate dehydratase: rhmD (HC231_20915).
* 2-Dehydro-3-deoxy-L-rhamnonate => (S)-Lactaldehyde. 2-Dehydro-3-deoxy-L-rhamnonate <=> (S)-Lactaldehyde + Pyruvate (R02261, EC 4.1.2.53). Catalysed by 2-dehydro-3-deoxy-L-rhamnonate aldolase: yfaU (HC231_20920).
* D-Sorbitol => Sorbitol 6-phosphate. Protein N(pi)-phospho-L-histidine + D-Sorbitol <=> Protein histidine + Sorbitol 6-phosphate (R05820, EC 2.7.1.198). Catalysed by glucitol/sorbitol PTS system EIIA component: srlB (HC231_22160); glucitol/sorbitol PTS system EIIB component: HC231_22155; glucitol/sorbitol PTS system EIIC component: srlA (HC231_22150).
* Sorbitol 6-phosphate <=> D-Fructose 6-phosphate. Sorbitol 6-phosphate + NAD+ <=> D-Fructose 6-phosphate + NADH + H+ (R07133, EC 1.1.1.140). Catalysed by sorbitol-6-phosphate 2-dehydrogenase: srlD (HC231_22165).
* L-Fuculose 1-phosphate => (S)-Lactaldehyde + Glycerone phosphate. L-Fuculose 1-phosphate <=> Glycerone phosphate + (S)-Lactaldehyde (R02262, EC 4.1.2.17). Catalysed by L-fuculose-phosphate aldolase: HC231_15310.
* D-Mannitol 1-phosphate <=> D-Fructose 6-phosphate. D-Mannitol 1-phosphate + NAD+ <=> D-Fructose 6-phosphate + NADH + H+ (R00758, EC 1.1.1.17). Catalysed by mannitol-1-phosphate 5-dehydrogenase: HC231_00430.
* Mannitol <=> D-Fructose. Mannitol + NAD+ <=> D-Fructose + NADH + H+ (R00868, EC 1.1.1.11). Catalysed by D-arabinitol 4-dehydrogenase: HC231_06900.
* D-Mannitol 1-phosphate <=> Mannitol. D-Mannitol 1-phosphate + H2O <=> Mannitol + Orthophosphate (R02167, EC 3.1.3.22). Catalysed by mannitol-1-/sugar-/sorbitol-6-phosphatase: HC231_07200; mannitol-1-/sugar-/sorbitol-6-/2-deoxyglucose-6-phosphatase: hxpB (HC231_10305).
* Mannitol => D-Mannitol 1-phosphate. Protein N(pi)-phospho-L-histidine + Mannitol <=> Protein histidine + D-Mannitol 1-phosphate (R02704, EC 2.7.1.197). Catalysed by mannitol PTS system EIICBA or EIICB component: HC231_00425.

## Compounds on the reference map, across all species
D-Fructose 6-phosphate; D-Fructose; GDP-mannose; Glycerone phosphate; D-Glyceraldehyde 3-phosphate; D-Mannose; (S)-Lactate; L-Sorbose; alpha-D-Glucose; D-Mannose 6-phosphate; GDP-L-fucose; D-Fructose 1,6-bisphosphate; Mannitol; (S)-Lactaldehyde; Mannan; L-Rhamnose; D-Glyceraldehyde; D-Mannose 1-phosphate; D-Mannitol 1-phosphate; beta-D-Fructose 2,6-bisphosphate; D-Sorbitol; L-Rhamnulose; GDP-D-mannuronate; L-Fucose; D-Fructose 1-phosphate; Sorbitol 6-phosphate; L-Fuculose 1-phosphate; L-Rhamnulose 1-phosphate; GDP-4-dehydro-6-deoxy-D-mannose; Fructan; D-Allose; L-Fuconate; L-Fuculose; (Alginate)n; L-Rhamnonate; L-Rhamnofuranose; 1,4-beta-D-Mannan; Sorbose 1-phosphate; D-Allose 6-phosphate; GDP-6-deoxy-D-talose; L-Fucose 1-phosphate; L-Rhamnono-1,4-lactone; GDP-6-deoxy-D-mannose; beta-D-Fructose 2-phosphate; 2-Dehydro-3-deoxy-L-fuconate; 2-Dehydro-3-deoxy-L-rhamnonate; (beta-D-Mannuronate)n; Oligouronide with 4-deoxy-alpha-L-erythro-hex-4-enopyranuronosyl group; ADP-mannose; 2-(alpha-D-Mannosyl)-3-phosphoglycerate; 2-O-(alpha-D-Mannosyl)-D-glycerate; L-Fucono-1,5-lactone; D-Allulose 6-phosphate; 2,4-Diketo-3-deoxy-L-fuconate; beta-L-Fucopyranose

## Related pathways
* Glycolysis / Gluconeogenesis; Galactose metabolism; Ascorbate and aldarate metabolism; Amino sugar and nucleotide sugar metabolism; Pyruvate metabolism
